Target: Slc23a1
Organism: Mus musculus (translated from human by orthology)
Identifier: Q9Z2J0
Protein name: Solute carrier family 23 member 1

Regulation collected from pathway and interaction resources:
1. Hnf1b (Hepatocyte nuclear factor 1-beta) induces transcription of Slc23a1 [ExTRI, GEREDB, NTNU.Curated; PMID 19741195]
2. Binding partners, no direction known: Grb2 [DOMINO, SPIKE; PMID 17474147]; Krtap10-10 [HuRI, IntAct; PMID 25416956, 29892012]; Krtap10-20 [HuRI, IntAct; PMID 25416956, 29892012]; Krtap10-21 [HuRI, IntAct; PMID 25416956, 29892012]; Krtap10-22 [HuRI, IntAct; PMID 25416956, 29892012]; Krtap10-23 [HuRI, IntAct; PMID 25416956, 29892012]; Krtap10-24 [HuRI, IntAct; PMID 25416956, 29892012]; Krtap10-25 [HuRI, IntAct; PMID 25416956, 29892012]; Krtap10-26 [HuRI, IntAct; PMID 25416956, 29892012]; Krtap10-27 [HuRI, IntAct; PMID 25416956, 29892012]; Krtap10-28 [HuRI, IntAct; PMID 25416956, 29892012]; Krtap10-29 [HuRI, IntAct; PMID 25416956, 29892012]; Krtap10-30 [HuRI, IntAct; PMID 25416956, 29892012]; Krtap10-31 [HuRI, IntAct; PMID 25416956, 29892012]; Krtap10-32 [HuRI, IntAct; PMID 25416956, 29892012]; Krtap10-33 [HuRI, IntAct; PMID 25416956, 29892012]; Krtap10-34 [HuRI, IntAct; PMID 25416956, 29892012]; Krtap10-4 [HuRI, IntAct; PMID 25416956, 29892012]; Nck1 [DOMINO, SPIKE; PMID 17474147]; Pik3r1 [DOMINO, SPIKE; PMID 17474147]; Plcg1 [DOMINO, InnateDB, SPIKE; PMID 17474147]